S-adenosyl-L-methionine biosynthesis in Sedimentisphaera cyanobacteriorum

Class: Amino-acid biosynthesis. Proteins placed by automatic annotation (unreviewed entries).

Sub-pathway: S-adenosyl-L-methionine from L-methionine
Step 1 of 1: methionine adenosyltransferase (EC 2.5.1.6). Genes: metK (L21SP3_00984, A0A1Q2HPI1)
  L-methionine + ATP + H2O = S-adenosyl-L-methionine + phosphate + diphosphate [RHEA:21080]
